MapMan bin: Chromatin organisation > DNA methylation > RNA-independent DNA methylation > ASI1-AIPP1-EDM2 chromatin silencing regulator complex > component ASI1/IBM2
Species: Solanum lycopersicum
Database: MapMan bin assignment (MapMan store resource 539)
Identifier: 12.5.2.5.1
Parent bin: Chromatin organisation > DNA methylation > RNA-independent DNA methylation > ASI1-AIPP1-EDM2 chromatin silencing regulator complex

Genes assigned to this bin (2):
- LOC101268537 (protein ANTI-SILENCING 1)
- Solyc02g069810
